L-serine biosynthesis in Chromohalobacter israelensis DSM 3043

Class: Amino-acid biosynthesis. Proteins placed by automatic annotation (unreviewed entries).

Sub-pathway: L-serine from 3-phospho-D-glycerate
Step 1 of 3: phosphoglycerate dehydrogenase (EC 1.1.1.95); 2-oxoglutarate reductase (EC 1.1.1.399). Genes: Csal_0096 (Q1R1E8)
  (2R)-3-phosphoglycerate + NAD(+) = 3-phosphooxypyruvate + NADH + H(+) [RHEA:12641]
  (R)-2-hydroxyglutarate + NAD(+) = 2-oxoglutarate + NADH + H(+) [RHEA:49612]
Step 2 of 3: phosphoserine transaminase (EC 2.6.1.52). Genes: serC (Csal_2167, Q1QVJ0)
  O-phospho-L-serine + 2-oxoglutarate = 3-phosphooxypyruvate + L-glutamate [RHEA:14329]
  4-(phosphooxy)-L-threonine + 2-oxoglutarate = (R)-3-hydroxy-2-oxo-4-phosphooxybutanoate + L-glutamate [RHEA:16573]
Step 3 of 3: phosphoserine phosphatase (EC 3.1.3.3). Genes: Csal_2542 (Q1QUG9)
  O-phospho-D-serine + H2O = D-serine + phosphate [RHEA:24873]
  O-phospho-L-serine + H2O = L-serine + phosphate [RHEA:21208]
